Organism: Paenalkalicoccus suaedae. Proteins placed by automatic annotation (unreviewed entries).

Sub-pathway: menaquinol from 1,4-dihydroxy-2-naphthoate
Step 2 of 2: demethylmenaquinone methyltransferase (EC 2.1.1.163). Genes: menG (FLK61_30710, A0A859FCY5)
  a 2-demethylmenaquinol + S-adenosyl-L-methionine = a menaquinol + S-adenosyl-L-homocysteine + H(+) [RHEA:42640]

Not placed at a step:
Member: futalosine hydrolase (EC 3.2.2.26). Genes: mqnB (FLK61_25365, A0A859FC22)
  futalosine + H2O = dehypoxanthine futalosine + hypoxanthine [RHEA:25904]
Member: aminodeoxyfutalosine synthase (EC 2.5.1.120). Genes: mqnE (FLK61_36675, A0A859FGL3)
  3-[(1-carboxyvinyl)-oxy]benzoate + S-adenosyl-L-methionine + H2O = 6-amino-6-deoxyfutalosine + hydrogencarbonate + L-methionine + H(+) [RHEA:33075]
Member: cyclic dehypoxanthinyl futalosine synthase (EC 1.21.98.1). Genes: mqnC (FLK61_35740, A0A859FFY2)
  dehypoxanthine futalosine + S-adenosyl-L-methionine = cyclic dehypoxanthinylfutalosinate + 5'-deoxyadenosine + L-methionine + H(+) [RHEA:33083]
Member: 5,8-dihydroxy-2-naphthoate synthase (EC 4.1.99.29). Genes: mqnD (FLK61_25370, A0A859FCX0)
  cyclic dehypoxanthinylfutalosinate = 1,4-dihydroxy-6-naphthoate + dihydroxyacetone [RHEA:33087]
Member: chorismate dehydratase (EC 4.2.1.151). Genes: mqnA (FLK61_30720, A0A859FDZ2)
  chorismate = 3-[(1-carboxyvinyl)-oxy]benzoate + H2O [RHEA:40051]

Pathway: menaquinone biosynthesis (quinol/quinone metabolism) in Paenalkalicoccus suaedae.
